KBase model GCF_000263735.1: Nicotinate and nicotinamide metabolism
Organism: Pyrococcus sp. ST04
9 reactions and 8 genes.
The model file names no subsystems; reactions are grouped by the subsystem or pathway that their identifiers have in BiGG, VMH, KEGG or MetaCyc, so a group may be only a fragment of its pathway.

reaction | equation | compartment | EC | gene rule | PMID
rxn00938_c0: Nicotinamide amidohydrolase | H2O + Nicotinamide → NH3 + Niacin | cytosol | 3.5.1.19, 3.5.1.4 | PY04_RS04130 | -
rxn01265_c0: Nicotinate D-ribonucleotide:diphosphate phosphoribosyltransferase | PPi + Nicotinate ribonucleotide ⇌ PRPP + Niacin | cytosol | 2.4.2.11 | PY04_RS00045 | -
rxn02402_c0: Nicotinate-nucleotide:pyrophosphate phosphoribosyltransferase (carboxylating) | H+ + PRPP + Quinolinate → CO2 + PPi + Nicotinate ribonucleotide | cytosol | 2.4.2.19 | nadC | -
rxn02155_c0: ATP:nicotinamide-nucleotide adenylyltransferase | ATP + Nicotinate ribonucleotide → PPi + Deamido-NAD | cytosol | 2.7.7.1, 2.7.7.18 | - | -
rxn00138_c0: deamido-NAD+:ammonia ligase (AMP-forming) | ATP + NH3 + Deamido-NAD → NAD + PPi + AMP + 2 H+ | cytosol | 6.3.1.5, 6.3.5.1 | PY04_RS01330 | -
rxn00105_c0: ATP:nicotinamide-nucleotide adenylyltransferase | ATP + Nicotinamide ribonucleotide ⇌ NAD + PPi | cytosol | 2.7.7.1, 2.7.7.18 | PY04_RS03370 | -
rxn00077_c0: ATP:NAD+ 2'-phosphotransferase | ATP + NAD ⇌ NADP + ADP + H+ | cytosol | 2.7.1.23 | PY04_RS04120 | -
rxn00338_c0: L-aspartate:oxygen oxidoreductase | O2 + L-Aspartate → H2O2 + H+ + Iminoaspartate | cytosol | 1.4.3.16 | PY04_RS00390 | -
rxn02988_c0: glycerone phosphate:iminosuccinate alkyltransferase (cyclizing) | Glycerone-phosphate + Iminoaspartate → 2 H2O + Phosphate + Quinolinate | cytosol | 2.5.1.72 | nadA | -

Genes: nadA, nadC, PY04_RS04130, PY04_RS03370, PY04_RS00045, PY04_RS04120, PY04_RS00390, PY04_RS01330